Peptidoglycan biosynthesis in Scytonema hofmannii PCC 7110

Class: Cell wall biogenesis. Proteins placed by automatic annotation (unreviewed entries).

Member: D-alanine--D-alanine ligase (EC 6.3.2.4). Genes: ddl (WA1_27900, A0A139X6U1)
  2 D-alanine + ATP = D-alanyl-D-alanine + ADP + phosphate + H(+) [RHEA:11224]
Member: UDP-N-acetylmuramate dehydrogenase (EC 1.3.1.98). Genes: murB (WA1_41130, A0A139WUP2)
  UDP-N-acetyl-alpha-D-muramate + NADP(+) = UDP-N-acetyl-3-O-(1-carboxyvinyl)-alpha-D-glucosamine + NADPH + H(+) [RHEA:12248]
Member: glutamate racemase (EC 5.1.1.3). Genes: murI (WA1_36550, A0A139X1V3), murI (WA1_35105, A0A139X292)
  L-glutamate = D-glutamate [RHEA:12813]
Member: UDP-N-acetylmuramoyl-L-alanine--D-glutamate ligase (EC 6.3.2.9). Genes: murD (WA1_11300, A0A139XFE6)
  UDP-N-acetyl-alpha-D-muramoyl-L-alanine + D-glutamate + ATP = UDP-N-acetyl-alpha-D-muramoyl-L-alanyl-D-glutamate + ADP + phosphate + H(+) [RHEA:16429]
Member: UDP-N-acetylglucosamine 1-carboxyvinyltransferase (EC 2.5.1.7). Genes: murA (WA1_16150, A0A139XA60)
  phosphoenolpyruvate + UDP-N-acetyl-alpha-D-glucosamine = UDP-N-acetyl-3-O-(1-carboxyvinyl)-alpha-D-glucosamine + phosphate [RHEA:18681]
Member: UDP-N-acetylmuramate--L-alanine ligase (EC 6.3.2.8). Genes: murC (WA1_41125, A0A139WUR0)
  UDP-N-acetyl-alpha-D-muramate + L-alanine + ATP = UDP-N-acetyl-alpha-D-muramoyl-L-alanine + ADP + phosphate + H(+) [RHEA:23372]
Member: UDP-N-acetylmuramoyl-L-alanyl-D-glutamate--2,6-diaminopimelate ligase (EC 6.3.2.13). Genes: murE (WA1_13625, A0A139XEK8)
  UDP-N-acetyl-alpha-D-muramoyl-L-alanyl-D-glutamate + meso-2,6-diaminopimelate + ATP = UDP-N-acetyl-alpha-D-muramoyl-L-alanyl-gamma-D-glutamyl-meso-2,6-diaminopimelate + ADP + phosphate + H(+) [RHEA:23676]
Member: peptidoglycan glycosyltransferase (EC 2.4.99.28). Genes: rodA (WA1_30470, A0A139X4Q5)
  [GlcNAc-(1->4)-Mur2Ac(oyl-L-Ala-gamma-D-Glu-L-Lys-D-Ala-D-Ala)](n)-di-trans,octa-cis-undecaprenyl diphosphate + beta-D-GlcNAc-(1->4)-Mur2Ac(oyl-L-Ala-gamma-D-Glu-L-Lys-D-Ala-D-Ala)-di-trans,octa-cis-undecaprenyl diphosphate = [GlcNAc-(1->4)-Mur2Ac(oyl-L-Ala-gamma-D-Glu-L-Lys-D-Ala-D-Ala)](n+1)-di-trans,octa-cis-undecaprenyl diphosphate + di-trans,octa-cis-undecaprenyl diphosphate + H(+) [RHEA:23708]
Member: UDP-N-acetylmuramoyl-tripeptide--D-alanyl-D-alanine ligase (EC 6.3.2.10). Genes: murF (WA1_02250, A0A139XH12)
  D-alanyl-D-alanine + UDP-N-acetyl-alpha-D-muramoyl-L-alanyl-gamma-D-glutamyl-meso-2,6-diaminopimelate + ATP = UDP-N-acetyl-alpha-D-muramoyl-L-alanyl-gamma-D-glutamyl-meso-2,6-diaminopimeloyl-D-alanyl-D-alanine + ADP + phosphate + H(+) [RHEA:28374]
Member: phospho-N-acetylmuramoyl-pentapeptide-transferase (EC 2.7.8.13). Genes: mraY (WA1_35545, A0A139X1H0)
  UDP-N-acetyl-alpha-D-muramoyl-L-alanyl-gamma-D-glutamyl-meso-2,6-diaminopimeloyl-D-alanyl-D-alanine + di-trans,octa-cis-undecaprenyl phosphate = di-trans,octa-cis-undecaprenyl diphospho-N-acetyl-alpha-D-muramoyl-L-alanyl-D-glutamyl-meso-2,6-diaminopimeloyl-D-alanyl-D-alanine + UMP [RHEA:28386]
Member: undecaprenyldiphospho-muramoylpentapeptide beta-N-acetylglucosaminyltransferase (EC 2.4.1.227). Genes: murG (WA1_17475, A0A139XHV3)
  di-trans,octa-cis-undecaprenyl diphospho-N-acetyl-alpha-D-muramoyl-L-alanyl-D-glutamyl-meso-2,6-diaminopimeloyl-D-alanyl-D-alanine + UDP-N-acetyl-alpha-D-glucosamine = di-trans,octa-cis-undecaprenyl diphospho-[N-acetyl-alpha-D-glucosaminyl-(1->4)]-N-acetyl-alpha-D-muramoyl-L-alanyl-D-glutamyl-meso-2,6-diaminopimeloyl-D-alanyl-D-alanine + UDP + H(+) [RHEA:31227]
Member: lipid II isoglutaminyl synthase (glutamine-hydrolyzing) (EC 6.3.5.13); glutaminase (EC 3.5.1.2). Genes: gatD (WA1_45980, A0A139WX33)
  beta-D-GlcNAc-(1->4)-Mur2Ac(oyl-L-Ala-gamma-D-Glu-L-Lys-D-Ala-D-Ala)-di-trans,octa-cis-undecaprenyl diphosphate + L-glutamine + ATP + H2O = beta-D-GlcNAc-(1->4)-Mur2Ac(oyl-L-Ala-D-isoglutaminyl-L-Lys-D-Ala-D-Ala)-di-trans,octa-cis-undecaprenyl diphosphate + L-glutamate + ADP + phosphate + H(+) [RHEA:57928]
  L-glutamine + H2O = L-glutamate + NH4(+) [RHEA:15889]
Member: lipid II isoglutaminyl synthase (glutamine-hydrolyzing) (EC 6.3.5.13). Genes: murT (WA1_45975, A0A139WX30)
  beta-D-GlcNAc-(1->4)-Mur2Ac(oyl-L-Ala-gamma-D-Glu-L-Lys-D-Ala-D-Ala)-di-trans,octa-cis-undecaprenyl diphosphate + L-glutamine + ATP + H2O = beta-D-GlcNAc-(1->4)-Mur2Ac(oyl-L-Ala-D-isoglutaminyl-L-Lys-D-Ala-D-Ala)-di-trans,octa-cis-undecaprenyl diphosphate + L-glutamate + ADP + phosphate + H(+) [RHEA:57928]
  beta-D-GlcNAc-(1->4)-Mur2Ac(oyl-L-Ala-gamma-D-O-P-Glu-L-Lys-D-Ala-D-Ala)-di-trans,octa-cis-undecaprenyl diphosphate + NH4(+) = beta-D-GlcNAc-(1->4)-Mur2Ac(oyl-L-Ala-D-isoglutaminyl-L-Lys-D-Ala-D-Ala)-di-trans,octa-cis-undecaprenyl diphosphate + phosphate + H(+) [RHEA:57932]
  beta-D-GlcNAc-(1->4)-Mur2Ac(oyl-L-Ala-gamma-D-Glu-L-Lys-D-Ala-D-Ala)-di-trans,octa-cis-undecaprenyl diphosphate + ATP = beta-D-GlcNAc-(1->4)-Mur2Ac(oyl-L-Ala-gamma-D-O-P-Glu-L-Lys-D-Ala-D-Ala)-di-trans,octa-cis-undecaprenyl diphosphate + ADP [RHEA:59488]
Other members. Genes: murJ (WA1_08775, A0A139WS28), WA1_42685 (A0A139WVF1), murJ (WA1_35440, A0A139X1A1), WA1_31915 (A0A139X3W5), WA1_22125 (A0A139X9U6), WA1_17865 (A0A139XB08)
